Organism: Secale cereale
Source: MapMan bin assignment (PLAZA 5.0)

Genes assigned to this bin (2):
- GWHGASIY003786
- GWHGASIY018401

MapMan bin: RNA biosynthesis > RNA polymerase II-dependent transcription > RNA polymerase-II assembly and nuclear import > nuclear import factor (GPN3)
Identifier: 15.3.1.5
Parent bin: RNA biosynthesis > RNA polymerase II-dependent transcription > RNA polymerase-II assembly and nuclear import
